Organism: Eucalyptus grandis
Source: MapMan bin assignment (PLAZA 5.0)

Genes assigned to this bin (3):
- LOC104421875 (protein LNK2)
- LOC104452811 (protein LNK1)
- LOC104454552 (protein LNK2)

MapMan bin: Multi-process regulation > circadian clock system > evening element regulation > transcriptional co-activator (LNK)
Identifier: 27.1.6.1
Parent bin: Multi-process regulation > circadian clock system > evening element regulation
